D-glycero-D-manno-heptose 7-phosphate biosynthesis in Candidatus Koribacter versatilis Ellin345

Class: Carbohydrate biosynthesis. Proteins placed by automatic annotation (unreviewed entries).

Sub-pathway: D-glycero-alpha-D-manno-heptose 7-phosphate and D-glycero-beta-D-manno-heptose 7-phosphate from sedoheptulose 7-phosphate
Step 1 of 1: D-sedoheptulose-7-phosphate isomerase (EC 5.3.1.28). Genes: gmhA (Acid345_3790, Q1IK10)
  2 D-sedoheptulose 7-phosphate = D-glycero-alpha-D-manno-heptose 7-phosphate + D-glycero-beta-D-manno-heptose 7-phosphate [RHEA:27489]
